Pathway: Glycolysis / Gluconeogenesis - Denitrificimonas caeni
KEGG pathway dce00010
Organism: Denitrificimonas caeni (Prokaryotes > Bacteria > other Gammaproteobacteria > Denitrificimonas)
The steps and any description are KEGG's general ones. This genome's genes are matched to them by orthology.
Class: Metabolism > Carbohydrate metabolism

[Gluconeogenesis, oxaloacetate => fructose-6P (module M00003, complete in this genome)]
1. Oxaloacetate => Phosphoenolpyruvate. ATP + Oxaloacetate <=> ADP + Phosphoenolpyruvate + CO2 (R00341, EC 4.1.1.49). Catalysed by phosphoenolpyruvate carboxykinase (ATP): O6P33_03255.
2. Phosphoenolpyruvate <=> 2-Phospho-D-glycerate. 2-Phospho-D-glycerate <=> Phosphoenolpyruvate + H2O (R00658, EC 4.2.1.11). Catalysed by enolase 1/2/3: eno (O6P33_07085).
3. 2-Phospho-D-glycerate <=> 3-Phospho-D-glycerate (R01518, EC 5.4.2.12). Catalysed by 2,3-bisphosphoglycerate-independent phosphoglycerate mutase: gpmI (O6P33_01605).
4. 3-Phospho-D-glycerate <=> 3-Phospho-D-glyceroyl phosphate. ATP + 3-Phospho-D-glycerate <=> ADP + 3-Phospho-D-glyceroyl phosphate (R01512, EC 2.7.2.3). Catalysed by phosphoglycerate kinase: O6P33_02825.
5. 3-Phospho-D-glyceroyl phosphate <=> D-Glyceraldehyde 3-phosphate. D-Glyceraldehyde 3-phosphate + Orthophosphate + NAD+ <=> 3-Phospho-D-glyceroyl phosphate + NADH + H+ (R01061, EC 1.2.1.12). Catalysed by glyceraldehyde 3-phosphate dehydrogenase (phosphorylating): gap (O6P33_05450), O6P33_06100.
6. D-Glyceraldehyde 3-phosphate <=> Glycerone phosphate (R01015, EC 5.3.1.1). Catalysed by triosephosphate isomerase (TIM): tpiA (O6P33_12420).
7. Glycerone phosphate + D-Glyceraldehyde 3-phosphate <=> D-Fructose 1,6-bisphosphate. D-Fructose 1,6-bisphosphate <=> Glycerone phosphate + D-Glyceraldehyde 3-phosphate (R01068, EC 4.1.2.13). Catalysed by fructose-bisphosphate aldolase, class II: fba (O6P33_02830).
8. D-Fructose 1,6-bisphosphate => D-Fructose 6-phosphate. D-Fructose 1,6-bisphosphate + H2O <=> D-Fructose 6-phosphate + Orthophosphate (R00762, EC 3.1.3.11). Catalysed by fructose-1,6-bisphosphatase I: O6P33_00610.

[Pyruvate oxidation, pyruvate => acetyl-CoA (module M00307, complete in this genome)]
1. Pyruvate + Thiamin diphosphate => 2-(alpha-Hydroxyethyl)thiamine diphosphate. Pyruvate + Thiamin diphosphate <=> 2-(alpha-Hydroxyethyl)thiamine diphosphate + CO2 (R00014, EC 1.2.4.1). Catalysed by pyruvate dehydrogenase E1 component: aceE (O6P33_03905).
2. 2-(alpha-Hydroxyethyl)thiamine diphosphate + Enzyme N6-(lipoyl)lysine <=> [Dihydrolipoyllysine-residue acetyltransferase] S-acetyldihydrolipoyllysine + Thiamin diphosphate (R03270, EC 1.2.4.1). Catalysed by pyruvate dehydrogenase E1 component: aceE.
3. [Dihydrolipoyllysine-residue acetyltransferase] S-acetyldihydrolipoyllysine <=> Acetyl-CoA + Enzyme N6-(dihydrolipoyl)lysine. Acetyl-CoA + Enzyme N6-(dihydrolipoyl)lysine <=> CoA + [Dihydrolipoyllysine-residue acetyltransferase] S-acetyldihydrolipoyllysine (R02569, EC 2.3.1.12). Catalysed by pyruvate dehydrogenase E2 component (dihydrolipoyllysine-residue acetyltransferase): aceF (O6P33_03910).
- Alternative to steps 1-3: Pyruvate => Acetyl-CoA. Pyruvate + CoA + NAD+ <=> Acetyl-CoA + CO2 + NADH + H+ (R00209, EC 1.2.1.104). Catalysed by pyruvate dehydrogenase E1 component: aceE; dihydrolipoyl dehydrogenase: O6P33_09670, lpdA (O6P33_06710); pyruvate dehydrogenase E2 component (dihydrolipoyllysine-residue acetyltransferase): aceF. Alternatively: 2 Reduced ferredoxin + Acetyl-CoA + CO2 + 2 H+ <=> 2 Oxidized ferredoxin + Pyruvate + CoA (R01196, EC 1.2.7.1). Catalysed by pyruvate-ferredoxin/flavodoxin oxidoreductase: nifJ (O6P33_10110). Alternatively: Pyruvate + CoA + Oxidized flavodoxin <=> Acetyl-CoA + CO2 + Reduced flavodoxin (R10866, EC 1.2.8.1). Catalysed by pyruvate-ferredoxin/flavodoxin oxidoreductase: nifJ.
4. Enzyme N6-(dihydrolipoyl)lysine <=> Enzyme N6-(lipoyl)lysine. Enzyme N6-(dihydrolipoyl)lysine + NAD+ <=> Enzyme N6-(lipoyl)lysine + NADH + H+ (R07618, EC 1.8.1.4). Catalysed by dihydrolipoyl dehydrogenase: O6P33_09670, lpdA.

[Glycolysis (Embden-Meyerhof pathway), glucose => pyruvate (module M00001, partly present)]
1. alpha-D-Glucose => alpha-D-Glucose 6-phosphate. Reaction R01786 or R02189 or R09085. No gene is listed for this step.
2. alpha-D-Glucose 6-phosphate <=> D-Fructose 6-phosphate (R13199, EC 5.3.1.9). Catalysed by glucose-6-phosphate isomerase: pgi (O6P33_11905).
3. D-Fructose 6-phosphate => D-Fructose 1,6-bisphosphate. Reaction R00756 or R05805. No gene is listed for this step.
4. D-Fructose 1,6-bisphosphate <=> Glycerone phosphate + D-Glyceraldehyde 3-phosphate. Reaction R01068 (fba), as in step 7 of module M00003.
5. Glycerone phosphate <=> D-Glyceraldehyde 3-phosphate. Reaction R01015 (tpiA), as in step 6 of module M00003.
6. D-Glyceraldehyde 3-phosphate <=> 3-Phospho-D-glyceroyl phosphate. Reaction R01061 (gap, O6P33_06100), as in step 5 of module M00003.
7. 3-Phospho-D-glyceroyl phosphate <=> 3-Phospho-D-glycerate. Reaction R01512 (O6P33_02825), as in step 4 of module M00003.
8. 3-Phospho-D-glycerate <=> 2-Phospho-D-glycerate. Reaction R01518 (gpmI), as in step 3 of module M00003.
9. 2-Phospho-D-glycerate <=> Phosphoenolpyruvate. Reaction R00658 (eno), as in step 2 of module M00003.
10. Phosphoenolpyruvate => Pyruvate. ATP + Pyruvate <=> ADP + Phosphoenolpyruvate (R00200, EC 2.7.1.40). Catalysed by pyruvate kinase: pyk (O6P33_06965).

[Further reactions]
- alpha-D-Glucose 6-phosphate <=> beta-D-Glucose 6-phosphate (R02739, EC 5.1.3.15, 5.3.1.9). Catalysed by glucose-6-phosphate 1-epimerase: O6P33_01690; glucose-6-phosphate isomerase: pgi.
- alpha-D-Glucose 6-phosphate <=> beta-D-Fructose 6-phosphate (R02740, EC 5.3.1.9). Catalysed by glucose-6-phosphate isomerase: pgi.
- Pyruvate <=> Phosphoenolpyruvate. ATP + Pyruvate + H2O <=> AMP + Phosphoenolpyruvate + Orthophosphate (R00199, EC 2.7.9.2). Catalysed by pyruvate, water dikinase: ppsA (O6P33_10000).
- Acetate => Acetyl-CoA. ATP + Acetate + CoA <=> AMP + Diphosphate + Acetyl-CoA (R00235, EC 6.2.1.1). Catalysed by acetyl-CoA synthetase: O6P33_11680.
- Acetaldehyde <=> Acetate. Acetaldehyde + NAD+ + H2O <=> Acetate + NADH + H+ (R00710, EC 1.2.1.3). Catalysed by aldehyde dehydrogenase (NAD+): O6P33_02010.
- Acetaldehyde <=> Acetate. Acetaldehyde + NADP+ + H2O <=> Acetate + NADPH + H+ (R00711, EC 1.2.1.-). Catalysed by aldehyde dehydrogenase: O6P33_05985.
- Ethanol <=> Acetaldehyde. Ethanol + NAD+ <=> Acetaldehyde + NADH + H+ (R00754, EC 1.1.1.1). Catalysed by S-(hydroxymethyl)glutathione dehydrogenase / alcohol dehydrogenase: O6P33_07110; alcohol dehydrogenase: O6P33_11875.
- D-Glucose 1-phosphate <=> alpha-D-Glucose 6-phosphate (R00959, EC 5.4.2.2). Catalysed by phosphoglucomutase: O6P33_11990; phosphomannomutase / phosphoglucomutase: O6P33_01100.
- Ethanol <=> Acetaldehyde. Ethanol + 2 Ferricytochrome c <=> 2 Ferrocytochrome c + Acetaldehyde + 2 H+ (R05198, EC 1.1.2.8). Catalysed by alcohol dehydrogenase (cytochrome c): exaA (O6P33_05965).

[Modules complete in this genome]
- Glycolysis, core module involving three-carbon compounds (M00002)
- Gluconeogenesis, oxaloacetate => fructose-6P (M00003)
- Pyruvate oxidation, pyruvate => acetyl-CoA (M00307)
